Polypeptide chain elongation in Sporosarcina newyorkensis

Class: Protein biosynthesis. Proteins placed by automatic annotation (unreviewed entries).

Other members. Genes: efp (SAMN04244570_0701, A0A1T4XGD4)
